MapMan bin: Protein homeostasis > protein quality control > cytosolic  Hsp70 chaperone system
Species: Cucumis sativus
Database: MapMan bin assignment (MapMan store resource 536)
Identifier: 19.1.5
Parent bin: Protein homeostasis > protein quality control
Child terms with annotated genes: Protein homeostasis > protein quality control > cytosolic  Hsp70 chaperone system > chaperone (Hsp70) (5); Protein homeostasis > protein quality control > cytosolic  Hsp70 chaperone system > co-chaperone (Hsp40) (12); Protein homeostasis > protein quality control > cytosolic  Hsp70 chaperone system > nucleotide exchange factor (FES1) (1); Protein homeostasis > protein quality control > cytosolic  Hsp70 chaperone system > nucleotide exchange factor (BAG) (6)

Protein homeostasis > protein quality control > cytosolic  Hsp70 chaperone system > chaperone (Hsp70) (5):
- csav3_2g009170
- csav3_3g013380
- csav3_4g024840
- csav3_5g026450
- csav3_5g026520

Protein homeostasis > protein quality control > cytosolic  Hsp70 chaperone system > co-chaperone (Hsp40) (12):
- csav3_2g014990
- csav3_3g033760
- csav3_5g032190
- csav3_6g050390
- csav3_4g037840
- csav3_1g007990
- csav3_7g003110
- csav3_6g031130
- csav3_1g044020
- csav3_2g034440
- csav3_3g046680
- csav3_5g035180

Protein homeostasis > protein quality control > cytosolic  Hsp70 chaperone system > nucleotide exchange factor (FES1) (1):
csav3_4g025150

Protein homeostasis > protein quality control > cytosolic  Hsp70 chaperone system > nucleotide exchange factor (BAG) (6):
- csav3_4g026440
- csav3_6g016030
- csav3_5g005880
- csav3_5g015450
- csav3_1g036950
- csav3_3g016810
